A KEGG organism pathway
Organism: Alicycliphilus denitrificans BC (Prokaryotes > Bacteria > Betaproteobacteria > Alicycliphilus)
Derived from the reference map by orthology, which does not show that the pathway is active here.

Reaction sequence 1
1. L-Serine => O-Acetyl-L-serine. L-Serine + Acetyl-CoA <=> O-Acetyl-L-serine + CoA (R00586, EC 2.3.1.30). Catalysed by serine O-acetyltransferase: Alide_1123.
2. O-Acetyl-L-serine + Hydrogen sulfide => L-Cysteine. O-Acetyl-L-serine + Hydrogen sulfide <=> L-Cysteine + Acetate (R00897, EC 2.5.1.47). Catalysed by cysteine synthase: Alide_3737, Alide_1413, Alide_1351.

Reaction sequence 2 (genes listed for only part of it)
1. Sulfate <=> Adenylyl sulfate. ATP + Sulfate <=> Diphosphate + Adenylyl sulfate (R00529, EC 2.7.7.4). Catalysed by sulfate adenylyltransferase subunit 1: Alide_1791; sulfate adenylyltransferase subunit 2: Alide_1792.
2. Adenylyl sulfate => 3'-Phosphoadenylyl sulfate. Reaction R00509. No gene is listed for this step.
3. 3'-Phosphoadenylyl sulfate => Sulfite. Thioredoxin + 3'-Phosphoadenylyl sulfate <=> Thioredoxin disulfide + Sulfite + Adenosine 3',5'-bisphosphate (R02021, EC 1.8.4.8). Catalysed by phosphoadenosine phosphosulfate reductase: Alide_1793.
4. Sulfite <=> Hydrogen sulfide. Hydrogen sulfide + 3 NADP+ + 3 H2O <=> Sulfite + 3 NADPH + 3 H+ (R00858, EC 1.8.1.2). Catalysed by sulfite reductase (NADPH) flavoprotein alpha-component: Alide_2868, Alide_4333; sulfite reductase (NADPH) hemoprotein beta-component: Alide_1795.

Reaction sequence 3 (genes listed for only part of it)
1. S,S-Dimethyl-beta-propiothetin => 3-(Methylthio)propanoate. Reaction R10333. No gene is listed for this step.
2. 3-(Methylthio)propanoate => 3-(Methylthio)propanoyl-CoA. ATP + 3-(Methylthio)propanoate + CoA <=> AMP + Diphosphate + 3-(Methylthio)propanoyl-CoA (R10820, EC 6.2.1.44). Catalysed by 3-(methylthio)propionyl---CoA ligase: Alide_1333.
3. 3-(Methylthio)propanoyl-CoA => 3-(Methylthio)acryloyl-CoA. 3-(Methylthio)propanoyl-CoA + Acceptor <=> 3-(Methylthio)acryloyl-CoA + Reduced acceptor (R11130, EC 1.3.99.41). Catalysed by 3-(methylsulfanyl)propanoyl-CoA dehydrogenase: Alide_2359, Alide_0675.
4. 3-(Methylthio)acryloyl-CoA => Methanethiol + Acetaldehyde. Reaction R10936. No gene is listed for this step.

Further reactions
O-Succinyl-L-homoserine + Hydrogen sulfide => Succinate + L-Homocysteine. O-Succinyl-L-homoserine + Hydrogen sulfide <=> L-Homocysteine + Succinate (R01288, EC 2.5.1.-). Catalysed by O-succinylhomoserine sulfhydrylase: Alide_1514.
Hydrogen sulfide => Polysulfide. n Hydrogen sulfide + n Quinone <=> Polysulfide + n Hydroquinone (R10152, EC 1.8.5.4). Catalysed by sulfide:quinone oxidoreductase: Alide_2301, Alide_2300.
Thiosulfate => Sulfite. Thiosulfate + Cyanide ion <=> Sulfite + Thiocyanate (R01931, EC 2.8.1.1). Catalysed by thiosulfate/3-mercaptopyruvate sulfurtransferase: Alide_1920, Alide_1111.
L-Homoserine => O-Succinyl-L-homoserine. Succinyl-CoA + L-Homoserine <=> CoA + O-Succinyl-L-homoserine (R01777, EC 2.3.1.46). Catalysed by homoserine O-acetyltransferase/O-succinyltransferase: Alide_4391.
Alkanesulfonate => Sulfite. Alkanesulfonate + Reduced FMN + Oxygen <=> Aldehyde + FMN + Sulfite + H2O (R07210, EC 1.14.14.5). Catalysed by FMN reductase: Alide_1801.
Methanesulfonic acid => Sulfite. Methanesulfonic acid + Reduced FMN + Oxygen <=> FMN + Sulfite + H2O + Formaldehyde (R10206, EC 1.14.14.34, 1.14.14.5). Catalysed by FMN reductase: Alide_1801.

Other genes on the map
Alide_2449: sulfate ABC transporter, periplasmic sulfate-binding protein [K02048]
Alide_1800: sulfate ABC transporter, periplasmic sulfate-binding protein [K23163]
Alide_2448: sulfate ABC transporter, inner membrane subunit CysT [K02046]
Alide_2447: sulfate ABC transporter, inner membrane subunit CysW [K02047]
Alide_2446: sulfate ABC transporter, ATPase subunit [K02045; EC 7.3.2.3]
Alide_1725: ABC-type nitrate/sulfonate/bicarbonate transporter periplasmic ligand binding subunit [K15553]

Compounds on the reference map, across all species
Acetate; Succinate; 3'-Phosphoadenylyl sulfate; Adenosine 3',5'-bisphosphate; Sulfate; L-Serine; Acetaldehyde; Sulfur; Sulfite; L-Cysteine; L-Homocysteine; Adenylyl sulfate; Taurine; L-Homoserine; Hydrogen sulfide; Thiosulfate; Methanethiol; Dimethyl sulfide; O-Acetyl-L-serine; O-Succinyl-L-homoserine; Trithionate; Tetrathionate; 2-(Methylthio)ethanesulfonate; S,S-Dimethyl-beta-propiothetin; 3-(Methylthio)propanoate; Dimethyl sulfone; Dimethyl sulfoxide; Methanesulfonic acid; Alkanesulfonate; S-Sulfanylglutathione; Polysulfide; 3-(Methylthio)propanoyl-CoA; 3-(Methylthio)acryloyl-CoA; Protein-trisulfide

This pathway is Sulfur metabolism - Alicycliphilus denitrificans BC.
KEGG pathway adn00920
Class: Metabolism > Energy metabolism

Sulfur is an essential element for life and the metabolism of organic sulfur compounds plays an important role in the global sulfur cycle. Sulfur occurs in various oxidation states ranging from +6 in sulfate to -2 in sulfide (H2S). Sulfate reduction can occur in both an energy consuming assimilatory pathway and an energy producing dissimilatory pathway. The assimilatory pathway, which is found in a wide range of organisms, produces reduced sulfur compounds for the biosynthesis of S-containing amino acids and does not lead to direct excretion of sulfide. In the dissimilatory pathway, which is restricted to obligatory anaerobic bacterial and archaeal lineages, sulfate (or sulfur) is the terminal electron acceptor of the respiratory chain producing large quantities of inorganic sulfide. Both pathways start from the activation of sulfate by reaction with ATP to form adenylyl sulfate (APS). In the assimilatory pathway APS is converted to 3'-phosphoadenylyl sulfate (PAPS) and then reduced to sulfite, and sulfite is further reduced to sulfide by the assimilatory sulfite reductase. In the dissimilatory pathway APS is directly reduced to sulfite, and sulfite is further reduced to sulfide by the dissimilatory sulfite reductase. The capacity for oxidation of sulfur is quite widespread among bacteria and archaea, comprising phototrophs and chemolithoautotrophs. The SOX (sulfur-oxidation) system is a well-known sulfur oxidation pathway and is found in both photosynthetic and non-photosynthetic sulfur-oxidizing bacteria. Green sulfur bacteria and purple sulfur bacteria carry out anoxygenic photosynthesis with reduced sulfur compounds such as sulfide and elemental sulfur, as well as thiosulfate (in some species with the SOX system), as the electron donor for photoautotrophic growth. In some chemolithoautotrophic sulfur oxidizers (such as Thiobacillus denitrificans), it has been suggested that dissimilatory sulfur reduction enzymes operate in the reverse direction, forming a sulfur oxidation pathway from sulfite to APS and then to sulfate.

Modules complete in this genome
Cysteine biosynthesis, serine => cysteine (M00021)

Related pathways
Glycine, serine and threonine metabolism; Cysteine and methionine metabolism; Methane metabolism; Other carbon fixation pathways
